L-tryptophan biosynthesis in Paragemmobacter straminiformis

Class: Amino-acid biosynthesis. Proteins placed by automatic annotation (unreviewed entries).

Sub-pathway: L-tryptophan from chorismate
Step 1 of 5: anthranilate synthase (EC 4.1.3.27). Genes: trpE (H7F16_09290, A0A842I7U2)
  chorismate + L-glutamine = anthranilate + pyruvate + L-glutamate + H(+) [RHEA:21732]
Step 2 of 5: anthranilate phosphoribosyltransferase (EC 2.4.2.18). Genes: trpD (H7F16_09305, A0A842I9N9)
  N-(5-phospho-beta-D-ribosyl)anthranilate + diphosphate = 5-phospho-alpha-D-ribose 1-diphosphate + anthranilate [RHEA:11768]
Step 3 of 5: phosphoribosylanthranilate isomerase (EC 5.3.1.24). Genes: trpF (H7F16_16905, A0A842IBG0)
  N-(5-phospho-beta-D-ribosyl)anthranilate = 1-(2-carboxyphenylamino)-1-deoxy-D-ribulose 5-phosphate [RHEA:21540]
Step 4 of 5: indole-3-glycerol-phosphate synthase (EC 4.1.1.48). Genes: trpC (H7F16_09310, A0A842I7T6)
  1-(2-carboxyphenylamino)-1-deoxy-D-ribulose 5-phosphate + H(+) = (1S,2R)-1-C-(indol-3-yl)glycerol 3-phosphate + CO2 + H2O [RHEA:23476]
Step 5 of 5: tryptophan synthase (EC 4.2.1.20). Genes: trpA (H7F16_12955, A0A842I8N8), trpB (H7F16_16910, A0A842IC50)
  (1S,2R)-1-C-(indol-3-yl)glycerol 3-phosphate + L-serine = D-glyceraldehyde 3-phosphate + L-tryptophan + H2O [RHEA:10532]
